Selenocompound metabolism - Gemmata massiliana
KEGG pathway gms00450
Organism: Gemmata massiliana (Prokaryotes > Bacteria > Planctomycetota > Gemmata)
The steps and any description are KEGG's general ones. This genome's genes are matched to them by orthology.
Class: Metabolism > Metabolism of other amino acids

[Reactions]
* L-Selenocysteine => L-Alanine + Hydrogen selenide. L-Selenocysteine + Reduced acceptor <=> Hydrogen selenide + L-Alanine + Acceptor (R03599, EC 4.4.1.16). Catalysed by cysteine desulfurase / selenocysteine lyase: SOIL9_39320, SOIL9_50740.
* Hydrogen selenide => Selenophosphoric acid. ATP + Hydrogen selenide + H2O <=> AMP + Selenophosphoric acid + Orthophosphate (R03595, EC 2.7.9.3). Catalysed by selenide, water dikinase: SOIL9_23470.
* L-Seryl-tRNA(Sec) + Selenophosphoric acid => L-Selenocysteinyl-tRNA(Sec). L-Seryl-tRNA(Sec) + Selenophosphoric acid <=> L-Selenocysteinyl-tRNA(Sec) + Orthophosphate (R08219, EC 2.9.1.1). Catalysed by L-seryl-tRNA(Ser) seleniumtransferase: SOIL9_54530.
* Selenate => Adenylyl selenate. ATP + Selenate <=> Diphosphate + Adenylyl selenate (R04929, EC 2.7.7.4). Catalysed by bifunctional enzyme CysN/CysC: SOIL9_42720; sulfate adenylyltransferase subunit 2: SOIL9_42740.
* Se-Methyl-L-selenocysteine => Methaneselenol. Se-Methyl-L-selenocysteine + H2O <=> Pyruvate + Ammonia + Methaneselenol (R09366, EC 4.4.1.1). Catalysed by cystathionine gamma-lyase: SOIL9_56280.
* Selenohomocysteine => L-Selenomethionine. Selenohomocysteine + 5-Methyltetrahydropteroyltri-L-glutamate <=> L-Selenomethionine + Tetrahydropteroyltri-L-glutamate (R09365, EC 2.1.1.13). Catalysed by 5-methyltetrahydrofolate--homocysteine methyltransferase: SOIL9_75080.
* L-Selenomethionine => Methaneselenol. L-Selenomethionine + H2O <=> Methaneselenol + Ammonia + 2-Oxobutanoate (R04770, EC 4.4.1.1). Catalysed by cystathionine gamma-lyase: SOIL9_56280.
* L-Selenomethionine => Selenomethionyl-tRNA(Met). ATP + L-Selenomethionine + tRNA(Met) <=> AMP + Diphosphate + Selenomethionyl-tRNA(Met) (R04773, EC 6.1.1.10). Catalysed by methionyl-tRNA synthetase: SOIL9_46920.
* Selenite => Hydrogen selenide. Hydrogen selenide + 3 NADP+ + 3 H2O <=> Selenite + 3 NADPH + 5 H+ (R03596, EC 1.8.1.9). Catalysed by thioredoxin reductase (NADPH): SOIL9_45980, SOIL9_82910.
* Methylselenic acid => Methaneselenol. 2 NADPH + 2 H+ + Methylselenic acid <=> 2 NADP+ + 2 H2O + Methaneselenol (R09372, EC 1.8.1.9). Catalysed by thioredoxin reductase (NADPH): SOIL9_45980, SOIL9_82910.
